Arginine and proline metabolism in Lachnospiraceae nov ERR2230058
Subsystem of AGORA2 Lachnospiraceae nov ERR2230058, a genome-scale metabolic model of Lachnospiraceae nov ERR2230058, version 2.01. It holds 11 reactions and 11 genes.
Reactions are grouped by the subsystem they have in other AGORA2 strains.

1. 5-deoxyadenosine nuclosidase (5DOAN)
   5-Deoxyadenosine + Water -> 5-deoxyribose + Adenine  (cytoplasm)

2. acetylornithine transaminase (ACOTA), EC 2.6.1.11
   N(2)-acetyl-L-ornithine + 2-Oxoglutarate <-> 2-acetamido-5-oxopentanoate + L-glutamate  (cytoplasm)
   Genes: ERR2230058.contigs.RAST.CDS.1410

3. glutamate 5-kinase (GLU5K), EC 2.7.2.11
   ATP + L-glutamate -> ADP + L-Glutamate 5-phosphate  (cytoplasm)
   Genes: ERR2230058.contigs.RAST.CDS.2599

4. Glutamate-5-semialdehyde dehydrogenase, reversible (G5SDr), EC 1.2.1.41
   L-Glutamate 5-phosphate + proton + Nicotinamide adenine dinucleotide phosphate - reduced <-> L-Glutamate 5-semialdehyde + Nicotinamide adenine dinucleotide phosphate + hydrogenphosphate  (cytoplasm)
   Genes: ERR2230058.contigs.RAST.CDS.2600

5. ornithine transacetylase (ORNTAC), EC 2.3.1.35
   N(2)-acetyl-L-ornithine + L-glutamate <-> N-acetyl-L-glutamate(2-) + Ornithine  (cytoplasm)
   Genes: ERR2230058.contigs.RAST.CDS.1407

6. acetylglutamate kinase (ACGK), EC 2.7.2.8
   N-acetyl-L-glutamate(2-) + ATP -> N-acetyl-L-gamma-glutamyl phosphate(3-) + ADP  (cytoplasm)
   Genes: ERR2230058.contigs.RAST.CDS.1409

7. Carbamate kinase (CBMK)
   ATP + Carbon dioxide + Ammonium -> ADP + Carbamoyl phosphate + 2 proton  (cytoplasm)
   Genes: ERR2230058.contigs.RAST.CDS.1171

8. L-Erythro-4-Hydroxyglutamate:2-Oxoglutarate Aminotransferase (EHGLAT), EC 2.6.1.1
   2-Oxoglutarate + erythro-4-hydroxy-L-glutamate(1-) -> 4-hydroxy-2-oxoglutarate(2-) + L-glutamate  (cytoplasm)
   Genes: ERR2230058.contigs.RAST.CDS.1768 or ERR2230058.contigs.RAST.CDS.2184

9. methylthioadenosine nucleosidase (MTAN), EC 3.2.2.16
   5-Methylthioadenosine + Water -> 5-Methylthio-D-ribose + Adenine  (cytoplasm)
   Genes: (ERR2230058.contigs.RAST.CDS.2342 or ERR2230058.contigs.RAST.CDS.600) and (ERR2230058.contigs.RAST.CDS.600 or ERR2230058.contigs.RAST.CDS.2342)

10. L-ProlineNADP+ 5-oxidoreductase (P5CRyr), EC 1.5.1.2
   Nicotinamide adenine dinucleotide phosphate + L-proline <-> 1-Pyrroline-5-carboxylate + 2 proton + Nicotinamide adenine dinucleotide phosphate - reduced  (cytoplasm)
   Genes: ERR2230058.contigs.RAST.CDS.2458

11. L-ProlineNAD+ 5-Oxidoreductase (PRO1x), EC 1.5.1.2, 1.5.99.8
   Nicotinamide adenine dinucleotide + L-proline -> 1-Pyrroline-5-carboxylate + 2 proton + Nicotinamide adenine dinucleotide - reduced  (cytoplasm)
   Genes: ERR2230058.contigs.RAST.CDS.2458